7-cyano-7-deazaguanine biosynthesis in Helicobacter acinonychis str. Sheeba

Class: Purine metabolism. Proteins placed by automatic annotation (unreviewed entries).

Member: 6-carboxytetrahydropterin synthase (EC 4.1.2.50). Genes: Hac_1077 (Q17WX9)
  7,8-dihydroneopterin 3'-triphosphate + H2O = 6-carboxy-5,6,7,8-tetrahydropterin + triphosphate + acetaldehyde + 2 H(+) [RHEA:27966]
Member: 7-carboxy-7-deazaguanine synthase (EC 4.3.99.3). Genes: queE (Hac_1082, Q17WY0), queE (Hac_1076, Q17WY6)
  6-carboxy-5,6,7,8-tetrahydropterin + H(+) = 7-carboxy-7-carbaguanine + NH4(+) [RHEA:27974]
